Citrate cycle (TCA cycle) in Candidatus Kinetoplastidibacterium crithidiae TCC036E
Subsystem of KBase model GCF_000340825.1, a genome-scale metabolic model of Candidatus Kinetoplastidibacterium crithidiae TCC036E. It holds 6 reactions and 4 genes.
The model file names no subsystems; reactions are grouped by the subsystem or pathway that their identifiers have in BiGG, VMH, KEGG or MetaCyc, so a group may be only a fragment of its pathway.

- ATP + CoA + Succinate ⇌ ADP + Phosphate + Succinyl-CoA in the cytosol. Succinate:CoA ligase (ADP-forming) (EC 6.2.1.5), encoded by CDEE_RS01120 and CDEE_RS01115. KEGG R00405.
- Succinyl-CoA + Dihydrolipoamide ⇌ CoA + S-Succinyldihydrolipoamide in the cytosol. succinyl-CoA:enzyme N6-(dihydrolipoyl)lysine S-succinyltransferase (EC 2.3.1.61), encoded by CDEE_RS02285. KEGG R02570.
- Lipoamide + 3-Carboxy-1-hydroxypropyl-ThPP ⇌ TPP + S-Succinyldihydrolipoamide in the cytosol. 3-Carboxy-1-hydroxypropyl-ThPP:lipoamde (EC 1.2.4.2), encoded by CDEE_RS02290. KEGG R03316.
- 2-Oxoglutarate + TPP + H+ → CO2 + 3-Carboxy-1-hydroxypropyl-ThPP in the cytosol. 2-Oxoglutarate:Thiamin diphosphate 2-oxidoreductase(decarboxylating (EC 1.2.4.2), encoded by CDEE_RS02290. KEGG R00621.
- NADH + Oxaloacetate + H+ → NAD + L-Malate in the cytosol. (S)-malate:NAD+ oxidoreductase (EC 1.1.1.299, 1.1.1.37), no gene assigned. KEGG R00342.
- L-Malate → H2O + Fumarate in the cytosol. (S)-malate hydro-lyase (fumarate-forming) (EC 4.2.1.2), no gene assigned. KEGG R01082.